Pathway: One carbon pool by folate - Candidatus Reidiella endopervernicosa
KEGG pathway rev00670
Organism: Candidatus Reidiella endopervernicosa (Prokaryotes > Bacteria > other Gammaproteobacteria > Reidiella)
Projected from a reference pathway through KEGG orthologs, so not all of it need apply to this organism.
Class: Metabolism > Metabolism of cofactors and vitamins

[C1-unit interconversion, prokaryotes (module M00140, partly present)]
Step 1: Tetrahydrofolate <=> 5,10-Methylenetetrahydrofolate. 5,10-Methylenetetrahydrofolate + Glycine + H2O <=> Tetrahydrofolate + L-Serine (R00945, EC 2.1.2.1). Catalysed by glycine hydroxymethyltransferase: HUE57_14960.
Step 2: 5,10-Methylenetetrahydrofolate <=> 5,10-Methenyltetrahydrofolate. 5,10-Methylenetetrahydrofolate + NADP+ <=> 5,10-Methenyltetrahydrofolate + NADPH (R01220, EC 1.5.1.5). Catalysed by methylenetetrahydrofolate dehydrogenase (NADP+) / methenyltetrahydrofolate cyclohydrolase: folD (HUE57_08630).
Step 3: 5,10-Methenyltetrahydrofolate <=> 10-Formyltetrahydrofolate. 5,10-Methenyltetrahydrofolate + H2O <=> 10-Formyltetrahydrofolate + H+ (R01655, EC 3.5.4.9). Catalysed by methylenetetrahydrofolate dehydrogenase (NADP+) / methenyltetrahydrofolate cyclohydrolase: folD.
Step 4: 10-Formyltetrahydrofolate <=> Tetrahydrofolate. Reaction R00943. No gene is listed for this step.

[Methionine degradation (module M00035, partly present)]
Step 1: L-Methionine => S-Adenosyl-L-methionine. Orthophosphate + Diphosphate + S-Adenosyl-L-methionine <=> ATP + L-Methionine + H2O (R00177, EC 2.5.1.6). Catalysed by S-adenosylmethionine synthetase: HUE57_00185.
Step 2: S-Adenosyl-L-methionine => S-Adenosyl-L-homocysteine. Reaction R04858. No gene is listed for this step.
Step 3: S-Adenosyl-L-homocysteine => L-Homocysteine. S-Adenosyl-L-homocysteine + H2O <=> Adenosine + L-Homocysteine (R00192, EC 3.13.2.1). Catalysed by adenosylhomocysteinase: HUE57_00190.
Step 4: L-Serine + L-Homocysteine => L-Cystathionine. Reaction R01290. No gene is listed for this step.

[Further reactions]
* 5-Methyltetrahydrofolate <=> Tetrahydrofolate. 5-Methyltetrahydrofolate + L-Homocysteine <=> Tetrahydrofolate + L-Methionine (R00946, EC 2.1.1.13). Catalysed by 5-methyltetrahydrofolate--homocysteine methyltransferase: metH (HUE57_02150).
* Tetrahydrofolate <=> 5,10-Methylenetetrahydrofolate. [Protein]-S8-aminomethyldihydrolipoyllysine + Tetrahydrofolate <=> Dihydrolipoylprotein + 5,10-Methylenetetrahydrofolate + Ammonia (R04125, EC 2.1.2.10). Catalysed by glycine cleavage system T protein (aminomethyltransferase): gcvT (HUE57_06030).
* 5,10-Methylenetetrahydrofolate <=> Dihydrofolate. dUMP + 5,10-Methylenetetrahydrofolate <=> Dihydrofolate + dTMP (R02101, EC 2.1.1.45). Catalysed by thymidylate synthase: HUE57_06180.
* Dihydrofolate <=> Tetrahydrofolate. Tetrahydrofolate + NAD+ <=> Dihydrofolate + NADH + H+ (R00936, EC 1.5.1.3). Catalysed by dihydrofolate reductase: folA (HUE57_06185).
* Dihydrofolate <=> Tetrahydrofolate. Tetrahydrofolate + NADP+ <=> Dihydrofolate + NADPH + H+ (R00939, EC 1.5.1.3). Catalysed by dihydrofolate reductase: folA.
* 5,10-Methylenetetrahydrofolate => 5-Methyltetrahydrofolate. 5-Methyltetrahydrofolate + NAD+ <=> 5,10-Methylenetetrahydrofolate + NADH + H+ (R07168, EC 1.5.1.54). Catalysed by methylenetetrahydrofolate reductase (NADH): metF (HUE57_00195).
* 5,10-Methenyltetrahydrofolate => Folinic acid. Folinic acid <=> 5,10-Methenyltetrahydrofolate + H2O (R02300, EC 2.1.2.10). Catalysed by glycine cleavage system T protein (aminomethyltransferase): gcvT.
* Folinic acid => 5,10-Methenyltetrahydrofolate. ATP + Folinic acid + H+ <=> ADP + Orthophosphate + 5,10-Methenyltetrahydrofolate (R02301, EC 6.3.3.2). Catalysed by 5-formyltetrahydrofolate cyclo-ligase: HUE57_05990.
* 5,10-Methenyltetrahydrofolate => Tetrahydrofolate. 5'-Phosphoribosylglycinamide + 5,10-Methenyltetrahydrofolate + H2O <=> 5'-Phosphoribosyl-N-formylglycinamide + Tetrahydrofolate (R04326, EC 2.1.2.2). Catalysed by phosphoribosylglycinamide formyltransferase 1: purN (HUE57_15730).
* 10-Formyltetrahydrofolate <=> Tetrahydrofolate. 10-Formyltetrahydrofolate + 5'-Phosphoribosylglycinamide <=> Tetrahydrofolate + 5'-Phosphoribosyl-N-formylglycinamide (R04325, EC 2.1.2.2). Catalysed by phosphoribosylglycinamide formyltransferase 1: purN.
* 10-Formyltetrahydrofolate <=> Tetrahydrofolate. 10-Formyltetrahydrofolate + 1-(5'-Phosphoribosyl)-5-amino-4-imidazolecarboxamide <=> Tetrahydrofolate + 1-(5'-Phosphoribosyl)-5-formamido-4-imidazolecarboxamide (R04560, EC 2.1.2.3). Catalysed by phosphoribosylaminoimidazolecarboxamide formyltransferase / IMP cyclohydrolase: purH (HUE57_18110).
* Folate => Tetrahydrofolate. Tetrahydrofolate + 2 NAD+ <=> Folate + 2 NADH + 2 H+ (R00937, EC 1.5.1.3). Catalysed by dihydrofolate reductase: folA.
* Folate => Tetrahydrofolate. Tetrahydrofolate + 2 NADP+ <=> Folate + 2 NADPH + 2 H+ (R00940, EC 1.5.1.3). Catalysed by dihydrofolate reductase: folA.
* Folate <=> Dihydrofolate. Dihydrofolate + NAD+ <=> Folate + NADH + H+ (R02235, EC 1.5.1.3). Catalysed by dihydrofolate reductase: folA.
* Folate <=> Dihydrofolate. Dihydrofolate + NADP+ <=> Folate + NADPH + H+ (R02236, EC 1.5.1.3). Catalysed by dihydrofolate reductase: folA.

[Other genes on the map]
* gcvPA (HUE57_06040): aminomethyl-transferring glycine dehydrogenase subunit GcvPA [K00282; EC 1.4.4.2]
* gcvPB (HUE57_06045): aminomethyl-transferring glycine dehydrogenase subunit GcvPB [K00283; EC 1.4.4.2]
* lpdA (HUE57_08145): dihydrolipoyl dehydrogenase [K00382; EC 1.8.1.4]
* HUE57_15950: FAD-dependent oxidoreductase [K00382; EC 1.8.1.4]
* gcvH (HUE57_06035): glycine cleavage system protein GcvH [K02437]

[Modules complete in this genome]
* Tetrahydrofolate biosynthesis, GTP => THF (M00126)
* Glycine cleavage system (M00621)
